Protein modification > phosphorylation > TKL protein kinase superfamily > protein kinase (LRR-III)
Oryza alta, MapMan bin assignment (PLAZA 5.0)

Identifier: 18.4.1.3
Parent bin: Protein modification > phosphorylation > TKL protein kinase superfamily

Genes assigned to this bin (56):
- GWHGAZTO001995
- GWHGAZTO003046
- GWHGAZTO005689
- GWHGAZTO010127
- GWHGAZTO011406
- GWHGAZTO012775
- GWHGAZTO013322
- GWHGAZTO014153
- GWHGAZTO016771
- GWHGAZTO019876
- GWHGAZTO022846
- GWHGAZTO023569
- GWHGAZTO023757
- GWHGAZTO023899
- GWHGAZTO026327
- GWHGAZTO029962
- GWHGAZTO030772
- GWHGAZTO035409
- GWHGAZTO037358
- GWHGAZTO038104
- GWHGAZTO039965
- GWHGAZTO040547
- GWHGAZTO041345
- GWHGAZTO042023
- GWHGAZTO045797
- GWHGAZTO048565
- GWHGAZTO049241
- GWHGAZTO049807
- GWHGAZTO049898
- GWHGAZTO051253
- GWHGAZTO053156
- GWHGAZTO053951
- GWHGAZTO055462
- GWHGAZTO063514
- GWHGAZTO065322
- GWHGAZTO066055
- GWHGAZTO068512
- GWHGAZTO071524
- GWHGAZTO073945
- GWHGAZTO074054
- GWHGAZTO076248
- GWHGAZTO079644
- GWHGAZTO081237
- GWHGAZTO084326
- GWHGAZTO085348
- GWHGAZTO086211
- GWHGAZTO086902
- GWHGAZTO088529
- GWHGAZTO088747
- GWHGAZTO089724
- GWHGAZTO092648
- GWHGAZTO093078
- GWHGAZTO095161
- GWHGAZTO095866
- GWHGAZTO096479
- GWHGAZTO097690
